One subsystem of AGORA2 Lactobacillus apis LMG 26964, a genome-scale metabolic model of Lactobacillus apis LMG 26964, version 2.01: 5 reactions and 1 gene.
Reactions are grouped by the subsystem they have in other AGORA2 strains.

1. Isoleucine Transaminase, EC 2.6.1.42
   2-Oxoglutarate + L-isoleucine <=> 3-methyl-2-oxopentanoate + L-glutamate  (cytoplasm)
   Rhea 24804; KEGG R02199; MetaNetX MNXR96228

2. 2-oxoisovalerate dehydrogenase (acylating; 3-methyl-2-oxopentanoate), EC 1.2.1.25
   3-methyl-2-oxopentanoate + Coenzyme A + Nicotinamide adenine dinucleotide => 2-methylbutanoyl-CoA(4-) + Carbon dioxide + Nicotinamide adenine dinucleotide - reduced  (cytoplasm)
   MetaNetX MNXR79602

3. Leucine Transaminase, EC 2.6.1.42, 2.6.1.6, 2.6.1.67
   2-Oxoglutarate + L-leucine <=> 4-methyl-2-oxopentanoate + L-glutamate  (cytoplasm)
   Rhea 18324; KEGG R01090; MetaNetX MNXR96229

4. 2-oxoisovalerate dehydrogenase (acylating; 4-methyl-2-oxopentaoate), EC 1.2.1.25
   4-methyl-2-oxopentanoate + Coenzyme A + Nicotinamide adenine dinucleotide <=> Carbon dioxide + Isovaleryl-CoA + Nicotinamide adenine dinucleotide - reduced  (cytoplasm)
   MetaNetX MNXR3955

5. 2-Methylacetyl-CoA thiolase, EC 2.3.1.16
   2-methylacetoacetyl-CoA(4-) + Coenzyme A => Acetyl-CoA + Propanoyl-CoA  (cytoplasm)
   Genes: CRG87_RS00665
   MetaNetX MNXR342

Subsystem: Valine, leucine, and isoleucine metabolism